Organism: Methylocapsa palsarum. Proteins placed by automatic annotation (unreviewed entries).

Sub-pathway: sulfite from sulfate
Step 1 of 3: sulfate adenylyltransferase (EC 2.7.7.4). Genes: cysD (SAMN05444581_106171, A0A1I3YUZ3)
  sulfate + ATP + H(+) = adenosine 5'-phosphosulfate + diphosphate [RHEA:18133]
Step 1 of 3: sulfate adenylyltransferase (EC 2.7.7.4); adenylyl-sulfate kinase (EC 2.7.1.25). Genes: cysC (SAMN05444581_106170, A0A1I3YUY2)
  sulfate + ATP + H(+) = adenosine 5'-phosphosulfate + diphosphate [RHEA:18133]
  adenosine 5'-phosphosulfate + ATP = 3'-phosphoadenylyl sulfate + ADP + H(+) [RHEA:24152]

Pathway: hydrogen sulfide biosynthesis (sulfur metabolism) in Methylocapsa palsarum.
